MapMan bin: Cell division
Species: Physcomitrium patens
Database: MapMan bin assignment (MapMan store resource 542)
Identifier: 13
Child terms with annotated genes: Cell division > DNA replication (116); Cell division > cell cycle organisation (186); Cell division > meiotic recombination (74); Cell division > cytokinesis (103); Cell division > plastid division (53); Cell division > mitochondrion/peroxisome binary fission (22); Cell division > peroxisome de novo formation (6); Cell division > asymmetric cell division (4); Cell division > endoreduplication (2)

Cell division > DNA replication (116):
- pp3c10_15960v3.1
- pp3c10_22770v3.1
- pp3c11_1310v3.1
- pp3c11_23510v3.1
- pp3c11_3110v3.1
- pp3c12_18160v3.1
- pp3c12_20580v3.1
- pp3c12_26070v3.1
- pp3c12_3560v3.1
- pp3c12_8190v3.1
- pp3c13_14620v3.1
- pp3c13_20200v3.1
- pp3c13_20209v3.1
- pp3c13_2030v3.1
- pp3c13_4500v3.1
- pp3c13_4510v3.1
- pp3c13_7860v3.1
- pp3c14_14550v3.1
- pp3c15_12310v3.1
- pp3c15_24300v3.1
- pp3c15_6360v3.1
- pp3c16_11150v3.1
- pp3c16_13590v3.1
- pp3c16_17520v3.1
- pp3c16_21800v3.1
- pp3c16_3220v3.1
- pp3c16_5160v3.1
- pp3c16_7630v3.1
- pp3c17_13470v3.1
- pp3c17_13600v3.1
- pp3c17_14880v3.1
- pp3c17_16180v3.1
- pp3c17_4940v3.1
- pp3c18_14740v3.1
- pp3c18_20260v3.1
- pp3c18_20261v3.1
- pp3c18_21900v3.1
- pp3c18_4420v3.1
- pp3c19_14180v3.1
- pp3c19_14181v3.1
- pp3c19_18350v3.1
- pp3c19_18510v3.1
- pp3c19_21980v3.1
- pp3c19_23130v3.1
- pp3c19_3610v3.1
- pp3c19_5200v3.1
- pp3c19_930v3.1
- pp3c1_19660v3.1
- pp3c1_20770v3.1
- pp3c1_21120v3.1
- pp3c1_23520v3.1
- pp3c1_32560v3.1
- pp3c1_32870v3.1
- pp3c1_34820v3.1
- pp3c1_36770v3.1
- pp3c1_42700v3.1
- pp3c1_6180v3.1
- pp3c20_10450v3.1
- pp3c20_16980v3.1
- pp3c20_17250v3.1
- pp3c20_22950v3.1
- pp3c20_6190v3.1
- pp3c21_13740v3.1
- pp3c21_1470v3.1
- pp3c21_8640v3.1
- pp3c22_13440v3.1
- pp3c22_17580v3.1
- pp3c22_21030v3.1
- pp3c22_3710v3.1
- pp3c23_11430v3.1
- pp3c23_16880v3.1
- pp3c23_17640v3.1
- pp3c23_19980v3.1
- pp3c23_20070v3.1
- pp3c23_390v3.1
- pp3c24_12060v3.1
- pp3c24_16390v3.1
- pp3c24_19790v3.1
- pp3c24_8560v3.1
- pp3c24_9990v3.1
- pp3c25_12660v3.1
- pp3c25_4870v3.1
- pp3c25_5630v3.1
- pp3c26_14310v3.1
- pp3c26_8280v3.1
- pp3c27_3350v3.1
- pp3c27_7450v3.1
- pp3c2_14050v3.1
- pp3c2_20860v3.1
- pp3c2_28010v3.1
- pp3c2_30860v3.1
- pp3c2_40v3.1
- pp3c2_9480v3.1
- pp3c3_11280v3.1
- pp3c3_12300v3.1
- pp3c3_28090v3.1
- pp3c3_37360v3.1
- pp3c3_920v3.1
- pp3c3_930v3.1
- pp3c4_11630v3.1
- pp3c4_21450v3.1
- pp3c5_29220v3.1
- pp3c5_8750v3.1
- pp3c6_15160v3.1
- pp3c6_19160v3.1
- pp3c6_28980v3.1
- pp3c6_6440v3.1
- pp3c7_20880v3.1
- pp3c8_18800v3.1
- pp3c8_21620v3.1
- pp3c8_22090v3.1
- pp3c8_2220v3.1
- pp3c9_1070v3.1
- pp3c9_1080v3.1
- pp3s241_30v3.1
- pp3s76_20v3.1

Cell division > cell cycle organisation (186):
pp3c10_10240v3.1 pp3c10_12710v3.1 pp3c10_18160v3.1 pp3c10_19450v3.1 pp3c10_24900v3.1 pp3c10_3430v3.1 pp3c10_6980v3.1 pp3c11_10380v3.1 pp3c11_11100v3.1 pp3c11_11580v3.1 pp3c11_12150v3.1 pp3c11_15990v3.1 pp3c11_17870v3.1 pp3c11_19460v3.1 pp3c11_22070v3.1 pp3c11_22430v3.1 pp3c11_22970v3.1 pp3c11_23240v3.1 pp3c11_23580v3.1 pp3c11_26540v3.1 pp3c11_5130v3.1 pp3c11_5140v3.1 pp3c12_10030v3.1 pp3c12_12160v3.1 pp3c12_14410v3.1
pp3c12_19260v3.1 pp3c12_23740v3.1 pp3c12_6220v3.1 pp3c12_8260v3.1 pp3c12_8350v3.1 pp3c13_18360v3.1 pp3c13_19570v3.1 pp3c13_21530v3.1 pp3c13_4560v3.1 pp3c13_8840v3.1 pp3c14_11680v3.1 pp3c14_12680v3.1 pp3c14_14030v3.1 pp3c14_14040v3.1 pp3c14_23640v3.1 pp3c14_3020v3.1 pp3c14_5110v3.1 pp3c14_9830v3.1 pp3c15_14600v3.1 pp3c15_17470v3.1 pp3c15_21520v3.1 pp3c15_25980v3.1 pp3c15_2800v3.1 pp3c16_16660v3.1 pp3c16_20900v3.1
pp3c16_3910v3.1 pp3c16_5970v3.1 pp3c16_8790v3.1 pp3c17_11160v3.1 pp3c17_20400v3.1 pp3c17_22710v3.1 pp3c17_9900v3.1 pp3c18_12550v3.1 pp3c18_12930v3.1 pp3c18_16050v3.1 pp3c18_21020v3.1 pp3c19_12350v3.1 pp3c19_17530v3.1 pp3c19_18240v3.1 pp3c19_6980v3.1 pp3c19_9550v3.1 pp3c19_9580v3.1 pp3c1_13010v3.1 pp3c1_19220v3.1 pp3c1_20640v3.1 pp3c1_25950v3.1 pp3c1_27370v3.1 pp3c1_28980v3.1 pp3c1_31370v3.1 pp3c1_38770v3.1
pp3c1_39040v3.1 pp3c1_39100v3.1 pp3c1_39120v3.1 pp3c1_39350v3.1 pp3c1_42830v3.1 pp3c1_5080v3.1 pp3c1_6880v3.1 pp3c20_12130v3.1 pp3c20_12860v3.1 pp3c20_16040v3.1 pp3c20_23000v3.1 pp3c20_23080v3.1 pp3c20_3140v3.1 pp3c20_3210v3.1 pp3c20_6090v3.1 pp3c20_9210v3.1 pp3c21_11030v3.1 pp3c21_13480v3.1 pp3c21_3130v3.1 pp3c21_3140v3.1 pp3c22_10160v3.1 pp3c22_14670v3.1 pp3c22_16110v3.1 pp3c22_9740v3.1 pp3c22_9780v3.1
pp3c23_10270v3.1 pp3c23_12870v3.1 pp3c23_21770v3.1 pp3c23_21800v3.1 pp3c23_4540v3.1 pp3c23_6670v3.1 pp3c23_6980v3.1 pp3c23_7680v3.1 pp3c24_13420v3.1 pp3c24_1910v3.1 pp3c24_20470v3.1 pp3c24_20500v3.1 pp3c24_20540v3.1 pp3c24_250v3.1 pp3c24_4600v3.1 pp3c24_5040v3.1 pp3c24_6000v3.1 pp3c24_6020v3.1 pp3c24_8550v3.1 pp3c26_4960v3.1 pp3c27_1110v3.1 pp3c27_2950v3.1 pp3c27_6070v3.1 pp3c2_10200v3.1 pp3c2_11870v3.1
pp3c2_13760v3.1 pp3c2_15020v3.1 pp3c2_18480v3.1 pp3c2_24700v3.1 pp3c2_24721v3.1 pp3c2_24723v3.1 pp3c2_25440v3.1 pp3c2_30010v3.1 pp3c2_32580v3.1 pp3c2_6200v3.1 pp3c2_8700v3.1 pp3c2_8770v3.1 pp3c2_8780v3.1 pp3c2_9020v3.1 pp3c3_11980v3.1 pp3c3_15290v3.1 pp3c3_26738v3.1 pp3c3_32300v3.1 pp3c3_33140v3.1 pp3c3_34000v3.1 pp3c3_37370v3.1 pp3c4_13590v3.1 pp3c4_13910v3.1 pp3c4_13980v3.1 pp3c4_1710v3.1
pp3c4_17930v3.1 pp3c5_10610v3.1 pp3c5_11060v3.1 pp3c6_12520v3.1 pp3c6_2600v3.1 pp3c6_2850v3.1 pp3c6_320v3.1 pp3c7_14590v3.1 pp3c7_18430v3.1 pp3c7_23710v3.1 pp3c7_23720v3.1 pp3c7_2390v3.1 pp3c7_2520v3.1 pp3c7_25430v3.1 pp3c7_3760v3.1 pp3c7_4280v3.1 pp3c7_5070v3.1 pp3c7_6320v3.1 pp3c7_8870v3.1 pp3c8_10460v3.1 pp3c8_11940v3.1 pp3c8_1270v3.1 pp3c8_24610v3.1 pp3c8_24650v3.1 pp3c8_24690v3.1
pp3c8_24700v3.1 pp3c8_24740v3.1 pp3c8_2900v3.1 pp3c8_6330v3.1 pp3c9_18910v3.1 pp3c9_20340v3.1 pp3c9_20349v3.1 pp3c9_2440v3.1 pp3c9_26180v3.1 pp3c9_5570v3.1 pp3c9_8300v3.1

Cell division > meiotic recombination (74):
- pp3c7_26620v3.1
- pp3c9_20410v3.1
- pp3c11_21910v3.1
- pp3c15_21830v3.1
- pp3c5_4780v3.1
- pp3c11_13620v3.1
- pp3c13_10410v3.1
- pp3c15_16330v3.1
- pp3c26_4950v3.1
- pp3c7_15456v3.1
- pp3c23_21510v3.1
- pp3c7_6690v3.1
- pp3c24_440v3.1
- pp3c24_2350v3.1
- pp3c20_5600v3.1
- pp3c8_1590v3.1
- pp3c5_12400v3.1
- pp3c5_2670v3.1
- pp3c8_9550v3.1
- pp3c2_1760v3.1
- pp3c24_5430v3.1
- pp3c5_20800v3.1
- pp3c7_3940v3.1
- pp3c8_1595v3.1
- pp3c20_7190v3.1
- pp3c12_11410v3.1
- pp3c16_18660v3.1
- pp3c16_12330v3.1
- pp3c20_9530v3.1
- pp3c7_15450v3.1
- pp3c3_34670v3.1
- pp3c4_19920v3.1
- pp3c8_15890v3.1
- pp3c5_25480v3.1
- pp3c2_940v3.1
- pp3c2_9530v3.1
- pp3c21_9710v3.1
- pp3c3_20180v3.1
- pp3c24_4880v3.1
- pp3s405_10v3.1
- pp3c14_16730v3.1
- pp3c24_5520v3.1
- pp3c24_5950v3.1
- pp3c15_15330v3.1
- pp3c23_14490v3.1
- pp3c1_20770v3.1
- pp3c2_410v3.1
- pp3c4_14090v3.1
- pp3c5_3310v3.1
- pp3c20_10450v3.1
- pp3c10_3760v3.1
- pp3c12_11380v3.1
- pp3c16_2140v3.1
- pp3c23_16880v3.1
- pp3c25_9140v3.1
- pp3c8_9790v3.1
- pp3c26_14310v3.1
- pp3c10_9000v3.1
- pp3c26_4940v3.1
- pp3c15_7370v3.1
- pp3c2_1780v3.1
- pp3c8_17660v3.1
- pp3c21_13440v3.1
- pp3c5_5010v3.1
- pp3c8_7770v3.1
- pp3c13_14750v3.1
- pp3c4_23450v3.1
- pp3c2_28010v3.1
- pp3c4_18320v3.1
- pp3c6_8590v3.1
- pp3c26_3230v3.1
- pp3c4_6900v3.1
- pp3c5_3790v3.1
- pp3c5_22230v3.1

Cell division > cytokinesis (103):
- pp3c9_1920v3.1
- pp3c2_6330v3.1
- pp3c3_26400v3.1
- pp3c3_31820v3.1
- pp3c13_21070v3.1
- pp3c21_22400v3.1
- pp3c1_22480v3.1
- pp3c14_11530v3.1
- pp3c2_16690v3.1
- pp3c11_6950v3.1
- pp3c16_18350v3.1
- pp3c21_11720v3.1
- pp3c12_12980v3.1
- pp3c18_20530v3.1
- pp3c14_20330v3.1
- pp3c9_24390v3.1
- pp3c25_7100v3.1
- pp3c4_13580v3.1
- pp3c17_14090v3.1
- pp3c3_26340v3.1
- pp3c16_11030v3.1
- pp3c1_28730v3.1
- pp3c5_4080v3.1
- pp3c27_5070v3.1
- pp3c2_9980v3.1
- pp3c2_6336v3.1
- pp3c25_7000v3.1
- pp3c24_11460v3.1
- pp3c15_1832v3.1
- pp3c26_400v3.1
- pp3c1_23960v3.1
- pp3c17_14710v3.1
- pp3c14_1940v3.1
- pp3c16_19120v3.1
- pp3c17_7410v3.1
- pp3c7_20810v3.1
- pp3c6_6290v3.1
- pp3c5_5310v3.1
- pp3c6_23290v3.1
- pp3c27_4630v3.1
- pp3c26_14290v3.1
- pp3c5_1290v3.1
- pp3c23_19790v3.1
- pp3c6_16250v3.1
- pp3c9_3800v3.1
- pp3c17_24130v3.1
- pp3c1_6090v3.1
- pp3c14_26140v3.1
- pp3c16_4640v3.1
- pp3c20_7130v3.1
- pp3c15_1830v3.1
- pp3c13_21220v3.1
- pp3c20_6890v3.1
- pp3c6_29310v3.1
- pp3c18_40v3.1
- pp3c2_11870v3.1
- pp3c14_3850v3.1
- pp3c14_5580v3.1
- pp3c19_4870v3.1
- pp3c1_10680v3.1
- pp3c18_20531v3.1
- pp3c11_25140v3.1
- pp3c7_4770v3.1
- pp3c20_6180v3.1
- pp3c11_8020v3.1
- pp3c25_9020v3.1
- pp3c6_25960v3.1
- pp3c5_3010v3.1
- pp3c17_10190v3.1
- pp3c25_7010v3.1
- pp3c10_22760v3.1
- pp3c8_18290v3.1
- pp3c16_570v3.1
- pp3c15_23870v3.1
- pp3c6_29317v3.1
- pp3c11_17850v3.1
- pp3c27_6310v3.1
- pp3c25_2490v3.1
- pp3c2_2310v3.1
- pp3c4_10970v3.1
- pp3c24_18870v3.1
- pp3c12_4500v3.1
- pp3c18_20070v3.1
- pp3c1_30990v3.1
- pp3c7_11530v3.1
- pp3c14_14570v3.1
- pp3c1_39350v3.1
- pp3c1_7630v3.1
- pp3c4_29410v3.1
- pp3c4_16380v3.1
- pp3c5_17850v3.1
- pp3c22_2500v3.1
- pp3c6_18730v3.1
- pp3c22_1100v3.1
- pp3c19_3590v3.1
- pp3c18_50v3.1
- pp3c16_16120v3.1
- pp3c17_22240v3.1
- pp3c21_14560v3.1
- pp3c12_11090v3.1
- pp3c17_18420v3.1
- pp3c23_19930v3.1
- pp3c5_1180v3.1

Cell division > plastid division (53):
- pp3c10_14840v3.1
- pp3c10_15450v3.1
- pp3c10_17390v3.1
- pp3c10_6170v3.1
- pp3c11_17860v3.1
- pp3c11_25910v3.1
- pp3c14_5410v3.1
- pp3c15_5620v3.1
- pp3c16_21460v3.1
- pp3c16_270v3.1
- pp3c17_18860v3.1
- pp3c17_22050v3.1
- pp3c18_18940v3.1
- pp3c18_7150v3.1
- pp3c19_10600v3.1
- pp3c19_14090v3.1
- pp3c19_17570v3.1
- pp3c19_2490v3.1
- pp3c1_24820v3.1
- pp3c1_26880v3.1
- pp3c1_32220v3.1
- pp3c1_35130v3.1
- pp3c1_42880v3.1
- pp3c20_5010v3.1
- pp3c21_1260v3.1
- pp3c21_14540v3.1
- pp3c22_12970v3.1
- pp3c22_17090v3.1
- pp3c22_18880v3.1
- pp3c22_22050v3.1
- pp3c22_4940v3.1
- pp3c23_15810v3.1
- pp3c23_20800v3.1
- pp3c23_890v3.1
- pp3c24_18820v3.1
- pp3c2_15820v3.1
- pp3c2_28040v3.1
- pp3c2_33000v3.1
- pp3c2_33410v3.1
- pp3c2_400v3.1
- pp3c2_5300v3.1
- pp3c3_11140v3.1
- pp3c3_25850v3.1
- pp3c5_10130v3.1
- pp3c5_5140v3.1
- pp3c6_19460v3.1
- pp3c6_23000v3.1
- pp3c7_13570v3.1
- pp3c7_19740v3.1
- pp3c9_18240v3.1
- pp3c9_20530v3.1
- pp3c9_6030v3.1
- pp3s92_70v3.1

Cell division > mitochondrion/peroxisome binary fission (22):
pp3c10_1290v3.1, pp3c14_1640v3.1, pp3c14_18180v3.1, pp3c16_16290v3.1, pp3c16_5830v3.1, pp3c17_23630v3.1, pp3c18_11990v3.1, pp3c18_4140v3.1, pp3c19_11080v3.1, pp3c19_20730v3.1, pp3c1_31900v3.1, pp3c20_13230v3.1, pp3c20_4300v3.1, pp3c23_1630v3.1, pp3c23_18740v3.1, pp3c23_3410v3.1, pp3c24_12360v3.1, pp3c26_4230v3.1, pp3c2_11370v3.1, pp3c3_15780v3.1, pp3c5_14160v3.1, pp3c8_23990v3.1

Cell division > peroxisome de novo formation (6):
- pp3c8_16550v3.1
- pp3c2_16800v3.1
- pp3c20_6130v3.1
- pp3c24_12050v3.1
- pp3c20_5170v3.1
- pp3c1_22650v3.1

Cell division > asymmetric cell division (4):
- pp3c10_6900v3.1
- pp3c1_18530v3.1
- pp3c5_1890v3.1
- pp3c6_29530v3.1

Cell division > endoreduplication (2):
- pp3c22_12720v3.1
- pp3c8_12030v3.1
